Pyridoxine 5'-phosphate biosynthesis in Bacteroides muris (ex Afrizal et al. 2022)

Class: Cofactor biosynthesis. Proteins placed by automatic annotation (unreviewed entries).

Sub-pathway: pyridoxine 5'-phosphate from D-erythrose 4-phosphate
Step 2 of 5: 4-phosphoerythronate dehydrogenase (EC 1.1.1.290). Genes: pdxB (E5355_00255, A0A4S2B6P0)
  4-phospho-D-erythronate + NAD(+) = (R)-3-hydroxy-2-oxo-4-phosphooxybutanoate + NADH + H(+) [RHEA:18829]
Step 3 of 5: phosphoserine transaminase (EC 2.6.1.52). Genes: serC (E5355_16060, A0A4S2AJM6)
  O-phospho-L-serine + 2-oxoglutarate = 3-phosphooxypyruvate + L-glutamate [RHEA:14329]
  4-(phosphooxy)-L-threonine + 2-oxoglutarate = (R)-3-hydroxy-2-oxo-4-phosphooxybutanoate + L-glutamate [RHEA:16573]
Step 5 of 5: pyridoxine 5'-phosphate synthase (EC 2.6.99.2). Genes: pdxJ (E5355_02900, A0A4S2B793)
  3-amino-2-oxopropyl phosphate + 1-deoxy-D-xylulose 5-phosphate = pyridoxine 5'-phosphate + phosphate + 2 H2O + H(+) [RHEA:15265]
